Peroxisome - Aminobacter sp. MSH1
KEGG pathway amih04146
Organism: Aminobacter sp. MSH1 (Prokaryotes > Bacteria > Alphaproteobacteria > Aminobacter)
The steps and any description are KEGG's general ones. This genome's genes are matched to them by orthology.
Class: Cellular Processes > Transport and catabolism

## Genes
icd (CO731_03868): Isocitrate dehydrogenase [NADP] [K00031; EC 1.1.1.42]
CO731_00756: Soluble hydrogenase 42 kDa subunit [K00830; EC 2.6.1.44, 2.6.1.45, 2.6.1.51]
CO731_04028: Soluble hydrogenase 42 kDa subunit [K00830; EC 2.6.1.44, 2.6.1.45, 2.6.1.51]
CO731_05424: Soluble hydrogenase 42 kDa subunit [K00830; EC 2.6.1.44, 2.6.1.45, 2.6.1.51]
CO731_05520: Soluble hydrogenase 42 kDa subunit [K00830; EC 2.6.1.44, 2.6.1.45, 2.6.1.51]
CO731_00605: Long-chain-fatty-acid--CoA ligase FadD15 [K01897; EC 6.2.1.3]
lcfB_2 (CO731_04039): Long-chain-fatty-acid--CoA ligase [K01897; EC 6.2.1.3]
fadD_2 (CO731_05143): Long-chain-fatty-acid--CoA ligase [K01897; EC 6.2.1.3]
nudC_2 (CO731_05240): NADH pyrophosphatase [K03426; EC 3.6.1.22]
chrC (CO731_00316): Superoxide dismutase [Fe] [K04564; EC 1.15.1.1]
sodB (CO731_04431): Superoxide dismutase [Mn] [K04564; EC 1.15.1.1]
